Fatty acid biosynthesis in Accipiter nisus (part 1 of 2)

Class: Lipid metabolism. Proteins placed by automatic annotation (unreviewed entries).

Member: 3-hydroxyacyl-[acyl-carrier-protein] dehydratase (EC 4.2.1.59); 3-oxoacyl-[acyl-carrier-protein] reductase (EC 1.1.1.100); beta-ketoacyl-[acyl-carrier-protein] synthase I (EC 2.3.1.41); [acyl-carrier-protein] S-malonyltransferase (EC 2.3.1.39); enoyl-[acyl-carrier-protein] reductase (NADPH, Re-specific) (EC 1.3.1.39); enoyl-[acyl-carrier-protein] reductase (EC 1.3.1.104); oleoyl-[acyl-carrier-protein] hydrolase (EC 3.1.2.14); [acyl-carrier-protein] S-acetyltransferase (EC 2.3.1.38). Genes: ENSANIG00000006642.1 (A0A8B9MP20)
  a (3R)-hydroxyacyl-[ACP] = a (2E)-enoyl-[ACP] + H2O [RHEA:13097]
  (3R)-hydroxydecanoyl-[ACP] = (2E)-decenoyl-[ACP] + H2O [RHEA:41860]
  a (3R)-hydroxyacyl-[ACP] + NADP(+) = a 3-oxoacyl-[ACP] + NADPH + H(+) [RHEA:17397]
  a fatty acyl-[ACP] + malonyl-[ACP] + H(+) = a 3-oxoacyl-[ACP] + holo-[ACP] + CO2 [RHEA:22836]
  holo-[ACP] + malonyl-CoA = malonyl-[ACP] + CoA [RHEA:41792]
  hexanoyl-[ACP] + malonyl-[ACP] + H(+) = 3-oxooctanoyl-[ACP] + holo-[ACP] + CO2 [RHEA:41836]
  decanoyl-[ACP] + malonyl-[ACP] + H(+) = 3-oxododecanoyl-[ACP] + holo-[ACP] + CO2 [RHEA:41868]
  dodecanoyl-[ACP] + malonyl-[ACP] + H(+) = 3-oxotetradecanoyl-[ACP] + holo-[ACP] + CO2 [RHEA:41884]
  octanoyl-[ACP] + malonyl-[ACP] + H(+) = 3-oxodecanoyl-[ACP] + holo-[ACP] + CO2 [RHEA:41852]
  tetradecanoyl-[ACP] + malonyl-[ACP] + H(+) = 3-oxohexadecanoyl-[ACP] + holo-[ACP] + CO2 [RHEA:41900]
  butanoyl-[ACP] + malonyl-[ACP] + H(+) = 3-oxohexanoyl-[ACP] + holo-[ACP] + CO2 [RHEA:41820]
  a 2,3-saturated acyl-[ACP] + NADP(+) = a (2E)-enoyl-[ACP] + NADPH + H(+) [RHEA:22564]
  (3R)-hydroxyhexadecanoyl-[ACP] = (2E)-hexadecenoyl-[ACP] + H2O [RHEA:41908]
  (3R)-hydroxybutanoyl-[ACP] = (2E)-butenoyl-[ACP] + H2O [RHEA:41808]
  (2E)-butenoyl-[ACP] + NADPH + H(+) = butanoyl-[ACP] + NADP(+) [RHEA:41812]
  3-oxohexanoyl-[ACP] + NADPH + H(+) = (3R)-hydroxyhexanoyl-[ACP] + NADP(+) [RHEA:41824]
  hexadecanoyl-[ACP] + malonyl-[ACP] + H(+) = 3-oxooctadecanoyl-[ACP] + holo-[ACP] + CO2 [RHEA:41916]
  (3R)-hydroxyoctanoyl-[ACP] = (2E)-octenoyl-[ACP] + H2O [RHEA:41844]
  (3R)-hydroxydodecanoyl-[ACP] = (2E)-dodecenoyl-[ACP] + H2O [RHEA:41876]
  3-oxohexadecanoyl-[ACP] + NADPH + H(+) = (3R)-hydroxyhexadecanoyl-[ACP] + NADP(+) [RHEA:41904]
  (3R)-hydroxyhexanoyl-[ACP] = (2E)-hexenoyl-[ACP] + H2O [RHEA:41828]
  3-oxodecanoyl-[ACP] + NADPH + H(+) = (3R)-hydroxydecanoyl-[ACP] + NADP(+) [RHEA:41856]
  (3R)-hydroxytetradecanoyl-[ACP] = (2E)-tetradecenoyl-[ACP] + H2O [RHEA:41892]
  3-oxooctanoyl-[ACP] + NADPH + H(+) = (3R)-hydroxyoctanoyl-[ACP] + NADP(+) [RHEA:41840]
  3-oxobutanoyl-[ACP] + NADPH + H(+) = (3R)-hydroxybutanoyl-[ACP] + NADP(+) [RHEA:41804]
  hexadecanoyl-[ACP] + H2O = hexadecanoate + holo-[ACP] + H(+) [RHEA:41932]
  (2E)-hexenoyl-[ACP] + NADPH + H(+) = hexanoyl-[ACP] + NADP(+) [RHEA:41832]
  (2E)-hexadecenoyl-[ACP] + NADPH + H(+) = hexadecanoyl-[ACP] + NADP(+) [RHEA:41912]
  (2E)-decenoyl-[ACP] + NADPH + H(+) = decanoyl-[ACP] + NADP(+) [RHEA:41864]
  (2E)-dodecenoyl-[ACP] + NADPH + H(+) = dodecanoyl-[ACP] + NADP(+) [RHEA:41880]
  holo-[ACP] + acetyl-CoA = acetyl-[ACP] + CoA [RHEA:41788]
  tetradecanoyl-[ACP] + H2O = tetradecanoate + holo-[ACP] + H(+) [RHEA:30123]
  3-oxooctadecanoyl-[ACP] + NADPH + H(+) = (3R)-hydroxyoctadecanoyl-[ACP] + NADP(+) [RHEA:41920]
  acetyl-[ACP] + malonyl-[ACP] + H(+) = 3-oxobutanoyl-[ACP] + holo-[ACP] + CO2 [RHEA:41800]
  3-oxotetradecanoyl-[ACP] + NADPH + H(+) = (3R)-hydroxytetradecanoyl-[ACP] + NADP(+) [RHEA:41888]
  (2E)-tetradecenoyl-[ACP] + NADPH + H(+) = tetradecanoyl-[ACP] + NADP(+) [RHEA:41896]
  3-oxododecanoyl-[ACP] + NADPH + H(+) = (3R)-hydroxydodecanoyl-[ACP] + NADP(+) [RHEA:41872]
  (2E)-octadecenoyl-[ACP] + NADPH + H(+) = octadecanoyl-[ACP] + NADP(+) [RHEA:41928]
  (2E)-octenoyl-[ACP] + NADPH + H(+) = octanoyl-[ACP] + NADP(+) [RHEA:41848]
  (3R)-hydroxyoctadecanoyl-[ACP] = (2E)-octadecenoyl-[ACP] + H2O [RHEA:41924]
Member: 3-hydroxyacyl-[acyl-carrier-protein] dehydratase (EC 4.2.1.59); 3-oxoacyl-[acyl-carrier-protein] reductase (EC 1.1.1.100); beta-ketoacyl-[acyl-carrier-protein] synthase I (EC 2.3.1.41); [acyl-carrier-protein] S-malonyltransferase (EC 2.3.1.39); enoyl-[acyl-carrier-protein] reductase (NADPH, Re-specific) (EC 1.3.1.39); enoyl-[acyl-carrier-protein] reductase (EC 1.3.1.104); oleoyl-[acyl-carrier-protein] hydrolase (EC 3.1.2.14); [acyl-carrier-protein] S-acetyltransferase (EC 2.3.1.38). Genes: ENSANIG00000006642.1 (A0A8B9MNS5)
  a (3R)-hydroxyacyl-[ACP] = a (2E)-enoyl-[ACP] + H2O [RHEA:13097]
  (3R)-hydroxydecanoyl-[ACP] = (2E)-decenoyl-[ACP] + H2O [RHEA:41860]
  a (3R)-hydroxyacyl-[ACP] + NADP(+) = a 3-oxoacyl-[ACP] + NADPH + H(+) [RHEA:17397]
  a fatty acyl-[ACP] + malonyl-[ACP] + H(+) = a 3-oxoacyl-[ACP] + holo-[ACP] + CO2 [RHEA:22836]
  holo-[ACP] + malonyl-CoA = malonyl-[ACP] + CoA [RHEA:41792]
  hexanoyl-[ACP] + malonyl-[ACP] + H(+) = 3-oxooctanoyl-[ACP] + holo-[ACP] + CO2 [RHEA:41836]
  decanoyl-[ACP] + malonyl-[ACP] + H(+) = 3-oxododecanoyl-[ACP] + holo-[ACP] + CO2 [RHEA:41868]
  dodecanoyl-[ACP] + malonyl-[ACP] + H(+) = 3-oxotetradecanoyl-[ACP] + holo-[ACP] + CO2 [RHEA:41884]
  tetradecanoyl-[ACP] + malonyl-[ACP] + H(+) = 3-oxohexadecanoyl-[ACP] + holo-[ACP] + CO2 [RHEA:41900]
  octanoyl-[ACP] + malonyl-[ACP] + H(+) = 3-oxodecanoyl-[ACP] + holo-[ACP] + CO2 [RHEA:41852]
  butanoyl-[ACP] + malonyl-[ACP] + H(+) = 3-oxohexanoyl-[ACP] + holo-[ACP] + CO2 [RHEA:41820]
  a 2,3-saturated acyl-[ACP] + NADP(+) = a (2E)-enoyl-[ACP] + NADPH + H(+) [RHEA:22564]
  (3R)-hydroxyhexadecanoyl-[ACP] = (2E)-hexadecenoyl-[ACP] + H2O [RHEA:41908]
  3-oxohexanoyl-[ACP] + NADPH + H(+) = (3R)-hydroxyhexanoyl-[ACP] + NADP(+) [RHEA:41824]
  hexadecanoyl-[ACP] + malonyl-[ACP] + H(+) = 3-oxooctadecanoyl-[ACP] + holo-[ACP] + CO2 [RHEA:41916]
  (3R)-hydroxyoctanoyl-[ACP] = (2E)-octenoyl-[ACP] + H2O [RHEA:41844]
  (3R)-hydroxybutanoyl-[ACP] = (2E)-butenoyl-[ACP] + H2O [RHEA:41808]
  3-oxohexadecanoyl-[ACP] + NADPH + H(+) = (3R)-hydroxyhexadecanoyl-[ACP] + NADP(+) [RHEA:41904]
  (3R)-hydroxydodecanoyl-[ACP] = (2E)-dodecenoyl-[ACP] + H2O [RHEA:41876]
  (3R)-hydroxyhexanoyl-[ACP] = (2E)-hexenoyl-[ACP] + H2O [RHEA:41828]
  3-oxodecanoyl-[ACP] + NADPH + H(+) = (3R)-hydroxydecanoyl-[ACP] + NADP(+) [RHEA:41856]
  3-oxooctanoyl-[ACP] + NADPH + H(+) = (3R)-hydroxyoctanoyl-[ACP] + NADP(+) [RHEA:41840]
  (3R)-hydroxytetradecanoyl-[ACP] = (2E)-tetradecenoyl-[ACP] + H2O [RHEA:41892]
  3-oxobutanoyl-[ACP] + NADPH + H(+) = (3R)-hydroxybutanoyl-[ACP] + NADP(+) [RHEA:41804]
  (2E)-butenoyl-[ACP] + NADPH + H(+) = butanoyl-[ACP] + NADP(+) [RHEA:41812]
  tetradecanoyl-[ACP] + H2O = tetradecanoate + holo-[ACP] + H(+) [RHEA:30123]
  holo-[ACP] + acetyl-CoA = acetyl-[ACP] + CoA [RHEA:41788]
  hexadecanoyl-[ACP] + H2O = hexadecanoate + holo-[ACP] + H(+) [RHEA:41932]
  3-oxooctadecanoyl-[ACP] + NADPH + H(+) = (3R)-hydroxyoctadecanoyl-[ACP] + NADP(+) [RHEA:41920]
  (2E)-hexenoyl-[ACP] + NADPH + H(+) = hexanoyl-[ACP] + NADP(+) [RHEA:41832]
  (2E)-hexadecenoyl-[ACP] + NADPH + H(+) = hexadecanoyl-[ACP] + NADP(+) [RHEA:41912]
  (2E)-octadecenoyl-[ACP] + NADPH + H(+) = octadecanoyl-[ACP] + NADP(+) [RHEA:41928]
  (2E)-decenoyl-[ACP] + NADPH + H(+) = decanoyl-[ACP] + NADP(+) [RHEA:41864]
  (2E)-dodecenoyl-[ACP] + NADPH + H(+) = dodecanoyl-[ACP] + NADP(+) [RHEA:41880]
  (2E)-tetradecenoyl-[ACP] + NADPH + H(+) = tetradecanoyl-[ACP] + NADP(+) [RHEA:41896]
  acetyl-[ACP] + malonyl-[ACP] + H(+) = 3-oxobutanoyl-[ACP] + holo-[ACP] + CO2 [RHEA:41800]
  3-oxotetradecanoyl-[ACP] + NADPH + H(+) = (3R)-hydroxytetradecanoyl-[ACP] + NADP(+) [RHEA:41888]
  3-oxododecanoyl-[ACP] + NADPH + H(+) = (3R)-hydroxydodecanoyl-[ACP] + NADP(+) [RHEA:41872]
  (2E)-octenoyl-[ACP] + NADPH + H(+) = octanoyl-[ACP] + NADP(+) [RHEA:41848]
  (3R)-hydroxyoctadecanoyl-[ACP] = (2E)-octadecenoyl-[ACP] + H2O [RHEA:41924]
Member: 3-hydroxyacyl-[acyl-carrier-protein] dehydratase (EC 4.2.1.59); 3-oxoacyl-[acyl-carrier-protein] reductase (EC 1.1.1.100); beta-ketoacyl-[acyl-carrier-protein] synthase I (EC 2.3.1.41); [acyl-carrier-protein] S-malonyltransferase (EC 2.3.1.39); enoyl-[acyl-carrier-protein] reductase (NADPH, Re-specific) (EC 1.3.1.39); enoyl-[acyl-carrier-protein] reductase (EC 1.3.1.104); oleoyl-[acyl-carrier-protein] hydrolase (EC 3.1.2.14); [acyl-carrier-protein] S-acetyltransferase (EC 2.3.1.38). Genes: ENSANIG00000006642.1 (A0A8B9MP40)
  a (3R)-hydroxyacyl-[ACP] = a (2E)-enoyl-[ACP] + H2O [RHEA:13097]
  (3R)-hydroxydecanoyl-[ACP] = (2E)-decenoyl-[ACP] + H2O [RHEA:41860]
  a (3R)-hydroxyacyl-[ACP] + NADP(+) = a 3-oxoacyl-[ACP] + NADPH + H(+) [RHEA:17397]
  a fatty acyl-[ACP] + malonyl-[ACP] + H(+) = a 3-oxoacyl-[ACP] + holo-[ACP] + CO2 [RHEA:22836]
  holo-[ACP] + malonyl-CoA = malonyl-[ACP] + CoA [RHEA:41792]
  octanoyl-[ACP] + malonyl-[ACP] + H(+) = 3-oxodecanoyl-[ACP] + holo-[ACP] + CO2 [RHEA:41852]
  dodecanoyl-[ACP] + malonyl-[ACP] + H(+) = 3-oxotetradecanoyl-[ACP] + holo-[ACP] + CO2 [RHEA:41884]
  decanoyl-[ACP] + malonyl-[ACP] + H(+) = 3-oxododecanoyl-[ACP] + holo-[ACP] + CO2 [RHEA:41868]
  hexanoyl-[ACP] + malonyl-[ACP] + H(+) = 3-oxooctanoyl-[ACP] + holo-[ACP] + CO2 [RHEA:41836]
  tetradecanoyl-[ACP] + malonyl-[ACP] + H(+) = 3-oxohexadecanoyl-[ACP] + holo-[ACP] + CO2 [RHEA:41900]
  butanoyl-[ACP] + malonyl-[ACP] + H(+) = 3-oxohexanoyl-[ACP] + holo-[ACP] + CO2 [RHEA:41820]
  a 2,3-saturated acyl-[ACP] + NADP(+) = a (2E)-enoyl-[ACP] + NADPH + H(+) [RHEA:22564]
  (3R)-hydroxyhexadecanoyl-[ACP] = (2E)-hexadecenoyl-[ACP] + H2O [RHEA:41908]
  (3R)-hydroxydodecanoyl-[ACP] = (2E)-dodecenoyl-[ACP] + H2O [RHEA:41876]
  3-oxohexadecanoyl-[ACP] + NADPH + H(+) = (3R)-hydroxyhexadecanoyl-[ACP] + NADP(+) [RHEA:41904]
  3-oxobutanoyl-[ACP] + NADPH + H(+) = (3R)-hydroxybutanoyl-[ACP] + NADP(+) [RHEA:41804]
  (3R)-hydroxytetradecanoyl-[ACP] = (2E)-tetradecenoyl-[ACP] + H2O [RHEA:41892]
  (3R)-hydroxyoctanoyl-[ACP] = (2E)-octenoyl-[ACP] + H2O [RHEA:41844]
  (2E)-butenoyl-[ACP] + NADPH + H(+) = butanoyl-[ACP] + NADP(+) [RHEA:41812]
  3-oxohexanoyl-[ACP] + NADPH + H(+) = (3R)-hydroxyhexanoyl-[ACP] + NADP(+) [RHEA:41824]
  hexadecanoyl-[ACP] + malonyl-[ACP] + H(+) = 3-oxooctadecanoyl-[ACP] + holo-[ACP] + CO2 [RHEA:41916]
  (3R)-hydroxybutanoyl-[ACP] = (2E)-butenoyl-[ACP] + H2O [RHEA:41808]
  (3R)-hydroxyhexanoyl-[ACP] = (2E)-hexenoyl-[ACP] + H2O [RHEA:41828]
  3-oxodecanoyl-[ACP] + NADPH + H(+) = (3R)-hydroxydecanoyl-[ACP] + NADP(+) [RHEA:41856]
  3-oxooctanoyl-[ACP] + NADPH + H(+) = (3R)-hydroxyoctanoyl-[ACP] + NADP(+) [RHEA:41840]
  (2E)-octenoyl-[ACP] + NADPH + H(+) = octanoyl-[ACP] + NADP(+) [RHEA:41848]
  (3R)-hydroxyoctadecanoyl-[ACP] = (2E)-octadecenoyl-[ACP] + H2O [RHEA:41924]
  3-oxododecanoyl-[ACP] + NADPH + H(+) = (3R)-hydroxydodecanoyl-[ACP] + NADP(+) [RHEA:41872]
  (2E)-decenoyl-[ACP] + NADPH + H(+) = decanoyl-[ACP] + NADP(+) [RHEA:41864]
  (2E)-dodecenoyl-[ACP] + NADPH + H(+) = dodecanoyl-[ACP] + NADP(+) [RHEA:41880]
  acetyl-[ACP] + malonyl-[ACP] + H(+) = 3-oxobutanoyl-[ACP] + holo-[ACP] + CO2 [RHEA:41800]
  3-oxotetradecanoyl-[ACP] + NADPH + H(+) = (3R)-hydroxytetradecanoyl-[ACP] + NADP(+) [RHEA:41888]
  hexadecanoyl-[ACP] + H2O = hexadecanoate + holo-[ACP] + H(+) [RHEA:41932]
  (2E)-tetradecenoyl-[ACP] + NADPH + H(+) = tetradecanoyl-[ACP] + NADP(+) [RHEA:41896]
  (2E)-hexenoyl-[ACP] + NADPH + H(+) = hexanoyl-[ACP] + NADP(+) [RHEA:41832]
  (2E)-hexadecenoyl-[ACP] + NADPH + H(+) = hexadecanoyl-[ACP] + NADP(+) [RHEA:41912]
  3-oxooctadecanoyl-[ACP] + NADPH + H(+) = (3R)-hydroxyoctadecanoyl-[ACP] + NADP(+) [RHEA:41920]
  holo-[ACP] + acetyl-CoA = acetyl-[ACP] + CoA [RHEA:41788]
  tetradecanoyl-[ACP] + H2O = tetradecanoate + holo-[ACP] + H(+) [RHEA:30123]
  (2E)-octadecenoyl-[ACP] + NADPH + H(+) = octadecanoyl-[ACP] + NADP(+) [RHEA:41928]
Member: 3-hydroxyacyl-[acyl-carrier-protein] dehydratase (EC 4.2.1.59); 3-oxoacyl-[acyl-carrier-protein] reductase (EC 1.1.1.100); beta-ketoacyl-[acyl-carrier-protein] synthase I (EC 2.3.1.41); [acyl-carrier-protein] S-malonyltransferase (EC 2.3.1.39); enoyl-[acyl-carrier-protein] reductase (NADPH, Re-specific) (EC 1.3.1.39); enoyl-[acyl-carrier-protein] reductase (EC 1.3.1.104); [acyl-carrier-protein] S-acetyltransferase (EC 2.3.1.38); oleoyl-[acyl-carrier-protein] hydrolase (EC 3.1.2.14). Genes: ENSANIG00000006642.1 (A0A8B9MK71)
  a (3R)-hydroxyacyl-[ACP] = a (2E)-enoyl-[ACP] + H2O [RHEA:13097]
  (3R)-hydroxydecanoyl-[ACP] = (2E)-decenoyl-[ACP] + H2O [RHEA:41860]
  a (3R)-hydroxyacyl-[ACP] + NADP(+) = a 3-oxoacyl-[ACP] + NADPH + H(+) [RHEA:17397]
  a fatty acyl-[ACP] + malonyl-[ACP] + H(+) = a 3-oxoacyl-[ACP] + holo-[ACP] + CO2 [RHEA:22836]
  holo-[ACP] + malonyl-CoA = malonyl-[ACP] + CoA [RHEA:41792]
  octanoyl-[ACP] + malonyl-[ACP] + H(+) = 3-oxodecanoyl-[ACP] + holo-[ACP] + CO2 [RHEA:41852]
  dodecanoyl-[ACP] + malonyl-[ACP] + H(+) = 3-oxotetradecanoyl-[ACP] + holo-[ACP] + CO2 [RHEA:41884]
  tetradecanoyl-[ACP] + malonyl-[ACP] + H(+) = 3-oxohexadecanoyl-[ACP] + holo-[ACP] + CO2 [RHEA:41900]
  decanoyl-[ACP] + malonyl-[ACP] + H(+) = 3-oxododecanoyl-[ACP] + holo-[ACP] + CO2 [RHEA:41868]
  hexanoyl-[ACP] + malonyl-[ACP] + H(+) = 3-oxooctanoyl-[ACP] + holo-[ACP] + CO2 [RHEA:41836]
  butanoyl-[ACP] + malonyl-[ACP] + H(+) = 3-oxohexanoyl-[ACP] + holo-[ACP] + CO2 [RHEA:41820]
  a 2,3-saturated acyl-[ACP] + NADP(+) = a (2E)-enoyl-[ACP] + NADPH + H(+) [RHEA:22564]
  (3R)-hydroxyhexadecanoyl-[ACP] = (2E)-hexadecenoyl-[ACP] + H2O [RHEA:41908]
  (2E)-butenoyl-[ACP] + NADPH + H(+) = butanoyl-[ACP] + NADP(+) [RHEA:41812]
  3-oxobutanoyl-[ACP] + NADPH + H(+) = (3R)-hydroxybutanoyl-[ACP] + NADP(+) [RHEA:41804]
  (3R)-hydroxytetradecanoyl-[ACP] = (2E)-tetradecenoyl-[ACP] + H2O [RHEA:41892]
  3-oxohexadecanoyl-[ACP] + NADPH + H(+) = (3R)-hydroxyhexadecanoyl-[ACP] + NADP(+) [RHEA:41904]
  (3R)-hydroxydodecanoyl-[ACP] = (2E)-dodecenoyl-[ACP] + H2O [RHEA:41876]
  3-oxooctanoyl-[ACP] + NADPH + H(+) = (3R)-hydroxyoctanoyl-[ACP] + NADP(+) [RHEA:41840]
  (3R)-hydroxyhexanoyl-[ACP] = (2E)-hexenoyl-[ACP] + H2O [RHEA:41828]
  3-oxodecanoyl-[ACP] + NADPH + H(+) = (3R)-hydroxydecanoyl-[ACP] + NADP(+) [RHEA:41856]
  (3R)-hydroxyoctanoyl-[ACP] = (2E)-octenoyl-[ACP] + H2O [RHEA:41844]
  (3R)-hydroxybutanoyl-[ACP] = (2E)-butenoyl-[ACP] + H2O [RHEA:41808]
  3-oxohexanoyl-[ACP] + NADPH + H(+) = (3R)-hydroxyhexanoyl-[ACP] + NADP(+) [RHEA:41824]
  hexadecanoyl-[ACP] + malonyl-[ACP] + H(+) = 3-oxooctadecanoyl-[ACP] + holo-[ACP] + CO2 [RHEA:41916]
  (2E)-octenoyl-[ACP] + NADPH + H(+) = octanoyl-[ACP] + NADP(+) [RHEA:41848]
  (3R)-hydroxyoctadecanoyl-[ACP] = (2E)-octadecenoyl-[ACP] + H2O [RHEA:41924]
  holo-[ACP] + acetyl-CoA = acetyl-[ACP] + CoA [RHEA:41788]
  3-oxooctadecanoyl-[ACP] + NADPH + H(+) = (3R)-hydroxyoctadecanoyl-[ACP] + NADP(+) [RHEA:41920]
  (2E)-tetradecenoyl-[ACP] + NADPH + H(+) = tetradecanoyl-[ACP] + NADP(+) [RHEA:41896]
  3-oxododecanoyl-[ACP] + NADPH + H(+) = (3R)-hydroxydodecanoyl-[ACP] + NADP(+) [RHEA:41872]
  (2E)-hexenoyl-[ACP] + NADPH + H(+) = hexanoyl-[ACP] + NADP(+) [RHEA:41832]
  (2E)-hexadecenoyl-[ACP] + NADPH + H(+) = hexadecanoyl-[ACP] + NADP(+) [RHEA:41912]
  (2E)-octadecenoyl-[ACP] + NADPH + H(+) = octadecanoyl-[ACP] + NADP(+) [RHEA:41928]
  acetyl-[ACP] + malonyl-[ACP] + H(+) = 3-oxobutanoyl-[ACP] + holo-[ACP] + CO2 [RHEA:41800]
  3-oxotetradecanoyl-[ACP] + NADPH + H(+) = (3R)-hydroxytetradecanoyl-[ACP] + NADP(+) [RHEA:41888]
  hexadecanoyl-[ACP] + H2O = hexadecanoate + holo-[ACP] + H(+) [RHEA:41932]
  (2E)-decenoyl-[ACP] + NADPH + H(+) = decanoyl-[ACP] + NADP(+) [RHEA:41864]
  (2E)-dodecenoyl-[ACP] + NADPH + H(+) = dodecanoyl-[ACP] + NADP(+) [RHEA:41880]
  tetradecanoyl-[ACP] + H2O = tetradecanoate + holo-[ACP] + H(+) [RHEA:30123]
Member: 3-hydroxyacyl-[acyl-carrier-protein] dehydratase (EC 4.2.1.59); 3-oxoacyl-[acyl-carrier-protein] reductase (EC 1.1.1.100); beta-ketoacyl-[acyl-carrier-protein] synthase I (EC 2.3.1.41); [acyl-carrier-protein] S-malonyltransferase (EC 2.3.1.39); enoyl-[acyl-carrier-protein] reductase (NADPH, Re-specific) (EC 1.3.1.39); enoyl-[acyl-carrier-protein] reductase (EC 1.3.1.104); oleoyl-[acyl-carrier-protein] hydrolase (EC 3.1.2.14); [acyl-carrier-protein] S-acetyltransferase (EC 2.3.1.38). Genes: ENSANIG00000006642.1 (A0A8B9ML72)
  a (3R)-hydroxyacyl-[ACP] = a (2E)-enoyl-[ACP] + H2O [RHEA:13097]
  (3R)-hydroxydecanoyl-[ACP] = (2E)-decenoyl-[ACP] + H2O [RHEA:41860]
  a (3R)-hydroxyacyl-[ACP] + NADP(+) = a 3-oxoacyl-[ACP] + NADPH + H(+) [RHEA:17397]
  a fatty acyl-[ACP] + malonyl-[ACP] + H(+) = a 3-oxoacyl-[ACP] + holo-[ACP] + CO2 [RHEA:22836]
  holo-[ACP] + malonyl-CoA = malonyl-[ACP] + CoA [RHEA:41792]
  octanoyl-[ACP] + malonyl-[ACP] + H(+) = 3-oxodecanoyl-[ACP] + holo-[ACP] + CO2 [RHEA:41852]
  tetradecanoyl-[ACP] + malonyl-[ACP] + H(+) = 3-oxohexadecanoyl-[ACP] + holo-[ACP] + CO2 [RHEA:41900]
  hexanoyl-[ACP] + malonyl-[ACP] + H(+) = 3-oxooctanoyl-[ACP] + holo-[ACP] + CO2 [RHEA:41836]
  decanoyl-[ACP] + malonyl-[ACP] + H(+) = 3-oxododecanoyl-[ACP] + holo-[ACP] + CO2 [RHEA:41868]
  dodecanoyl-[ACP] + malonyl-[ACP] + H(+) = 3-oxotetradecanoyl-[ACP] + holo-[ACP] + CO2 [RHEA:41884]
  butanoyl-[ACP] + malonyl-[ACP] + H(+) = 3-oxohexanoyl-[ACP] + holo-[ACP] + CO2 [RHEA:41820]
  a 2,3-saturated acyl-[ACP] + NADP(+) = a (2E)-enoyl-[ACP] + NADPH + H(+) [RHEA:22564]
  (3R)-hydroxyhexadecanoyl-[ACP] = (2E)-hexadecenoyl-[ACP] + H2O [RHEA:41908]
  (2E)-butenoyl-[ACP] + NADPH + H(+) = butanoyl-[ACP] + NADP(+) [RHEA:41812]
  (3R)-hydroxyhexanoyl-[ACP] = (2E)-hexenoyl-[ACP] + H2O [RHEA:41828]
  3-oxodecanoyl-[ACP] + NADPH + H(+) = (3R)-hydroxydecanoyl-[ACP] + NADP(+) [RHEA:41856]
  (3R)-hydroxyoctanoyl-[ACP] = (2E)-octenoyl-[ACP] + H2O [RHEA:41844]
  3-oxobutanoyl-[ACP] + NADPH + H(+) = (3R)-hydroxybutanoyl-[ACP] + NADP(+) [RHEA:41804]
  (3R)-hydroxytetradecanoyl-[ACP] = (2E)-tetradecenoyl-[ACP] + H2O [RHEA:41892]
  (3R)-hydroxybutanoyl-[ACP] = (2E)-butenoyl-[ACP] + H2O [RHEA:41808]
  3-oxooctanoyl-[ACP] + NADPH + H(+) = (3R)-hydroxyoctanoyl-[ACP] + NADP(+) [RHEA:41840]
  (3R)-hydroxydodecanoyl-[ACP] = (2E)-dodecenoyl-[ACP] + H2O [RHEA:41876]
  3-oxohexadecanoyl-[ACP] + NADPH + H(+) = (3R)-hydroxyhexadecanoyl-[ACP] + NADP(+) [RHEA:41904]
  3-oxohexanoyl-[ACP] + NADPH + H(+) = (3R)-hydroxyhexanoyl-[ACP] + NADP(+) [RHEA:41824]
  hexadecanoyl-[ACP] + malonyl-[ACP] + H(+) = 3-oxooctadecanoyl-[ACP] + holo-[ACP] + CO2 [RHEA:41916]
  (2E)-octadecenoyl-[ACP] + NADPH + H(+) = octadecanoyl-[ACP] + NADP(+) [RHEA:41928]
  (2E)-octenoyl-[ACP] + NADPH + H(+) = octanoyl-[ACP] + NADP(+) [RHEA:41848]
  (3R)-hydroxyoctadecanoyl-[ACP] = (2E)-octadecenoyl-[ACP] + H2O [RHEA:41924]
  3-oxododecanoyl-[ACP] + NADPH + H(+) = (3R)-hydroxydodecanoyl-[ACP] + NADP(+) [RHEA:41872]
  (2E)-decenoyl-[ACP] + NADPH + H(+) = decanoyl-[ACP] + NADP(+) [RHEA:41864]
  (2E)-dodecenoyl-[ACP] + NADPH + H(+) = dodecanoyl-[ACP] + NADP(+) [RHEA:41880]
  tetradecanoyl-[ACP] + H2O = tetradecanoate + holo-[ACP] + H(+) [RHEA:30123]
  3-oxooctadecanoyl-[ACP] + NADPH + H(+) = (3R)-hydroxyoctadecanoyl-[ACP] + NADP(+) [RHEA:41920]
  (2E)-hexenoyl-[ACP] + NADPH + H(+) = hexanoyl-[ACP] + NADP(+) [RHEA:41832]
  (2E)-hexadecenoyl-[ACP] + NADPH + H(+) = hexadecanoyl-[ACP] + NADP(+) [RHEA:41912]
  acetyl-[ACP] + malonyl-[ACP] + H(+) = 3-oxobutanoyl-[ACP] + holo-[ACP] + CO2 [RHEA:41800]
  3-oxotetradecanoyl-[ACP] + NADPH + H(+) = (3R)-hydroxytetradecanoyl-[ACP] + NADP(+) [RHEA:41888]
  hexadecanoyl-[ACP] + H2O = hexadecanoate + holo-[ACP] + H(+) [RHEA:41932]
  (2E)-tetradecenoyl-[ACP] + NADPH + H(+) = tetradecanoyl-[ACP] + NADP(+) [RHEA:41896]
  holo-[ACP] + acetyl-CoA = acetyl-[ACP] + CoA [RHEA:41788]
Member: 3-hydroxyacyl-[acyl-carrier-protein] dehydratase (EC 4.2.1.59); 3-oxoacyl-[acyl-carrier-protein] reductase (EC 1.1.1.100); beta-ketoacyl-[acyl-carrier-protein] synthase I (EC 2.3.1.41); [acyl-carrier-protein] S-malonyltransferase (EC 2.3.1.39); enoyl-[acyl-carrier-protein] reductase (NADPH, Re-specific) (EC 1.3.1.39); enoyl-[acyl-carrier-protein] reductase (EC 1.3.1.104); oleoyl-[acyl-carrier-protein] hydrolase (EC 3.1.2.14); [acyl-carrier-protein] S-acetyltransferase (EC 2.3.1.38). Genes: ENSANIG00000006642.1 (A0A8B9MNP4)
  a (3R)-hydroxyacyl-[ACP] = a (2E)-enoyl-[ACP] + H2O [RHEA:13097]
  (3R)-hydroxydecanoyl-[ACP] = (2E)-decenoyl-[ACP] + H2O [RHEA:41860]
  a (3R)-hydroxyacyl-[ACP] + NADP(+) = a 3-oxoacyl-[ACP] + NADPH + H(+) [RHEA:17397]
  a fatty acyl-[ACP] + malonyl-[ACP] + H(+) = a 3-oxoacyl-[ACP] + holo-[ACP] + CO2 [RHEA:22836]
  holo-[ACP] + malonyl-CoA = malonyl-[ACP] + CoA [RHEA:41792]
  octanoyl-[ACP] + malonyl-[ACP] + H(+) = 3-oxodecanoyl-[ACP] + holo-[ACP] + CO2 [RHEA:41852]
  tetradecanoyl-[ACP] + malonyl-[ACP] + H(+) = 3-oxohexadecanoyl-[ACP] + holo-[ACP] + CO2 [RHEA:41900]
  dodecanoyl-[ACP] + malonyl-[ACP] + H(+) = 3-oxotetradecanoyl-[ACP] + holo-[ACP] + CO2 [RHEA:41884]
  hexanoyl-[ACP] + malonyl-[ACP] + H(+) = 3-oxooctanoyl-[ACP] + holo-[ACP] + CO2 [RHEA:41836]
  decanoyl-[ACP] + malonyl-[ACP] + H(+) = 3-oxododecanoyl-[ACP] + holo-[ACP] + CO2 [RHEA:41868]
  butanoyl-[ACP] + malonyl-[ACP] + H(+) = 3-oxohexanoyl-[ACP] + holo-[ACP] + CO2 [RHEA:41820]
  a 2,3-saturated acyl-[ACP] + NADP(+) = a (2E)-enoyl-[ACP] + NADPH + H(+) [RHEA:22564]
  (3R)-hydroxyhexadecanoyl-[ACP] = (2E)-hexadecenoyl-[ACP] + H2O [RHEA:41908]
  3-oxobutanoyl-[ACP] + NADPH + H(+) = (3R)-hydroxybutanoyl-[ACP] + NADP(+) [RHEA:41804]
  (2E)-butenoyl-[ACP] + NADPH + H(+) = butanoyl-[ACP] + NADP(+) [RHEA:41812]
  (3R)-hydroxyhexanoyl-[ACP] = (2E)-hexenoyl-[ACP] + H2O [RHEA:41828]
  3-oxodecanoyl-[ACP] + NADPH + H(+) = (3R)-hydroxydecanoyl-[ACP] + NADP(+) [RHEA:41856]
  3-oxohexadecanoyl-[ACP] + NADPH + H(+) = (3R)-hydroxyhexadecanoyl-[ACP] + NADP(+) [RHEA:41904]
  (3R)-hydroxybutanoyl-[ACP] = (2E)-butenoyl-[ACP] + H2O [RHEA:41808]
  (3R)-hydroxydodecanoyl-[ACP] = (2E)-dodecenoyl-[ACP] + H2O [RHEA:41876]
  (3R)-hydroxyoctanoyl-[ACP] = (2E)-octenoyl-[ACP] + H2O [RHEA:41844]
  (3R)-hydroxytetradecanoyl-[ACP] = (2E)-tetradecenoyl-[ACP] + H2O [RHEA:41892]
  3-oxohexanoyl-[ACP] + NADPH + H(+) = (3R)-hydroxyhexanoyl-[ACP] + NADP(+) [RHEA:41824]
  hexadecanoyl-[ACP] + malonyl-[ACP] + H(+) = 3-oxooctadecanoyl-[ACP] + holo-[ACP] + CO2 [RHEA:41916]
  3-oxooctanoyl-[ACP] + NADPH + H(+) = (3R)-hydroxyoctanoyl-[ACP] + NADP(+) [RHEA:41840]
  (2E)-octenoyl-[ACP] + NADPH + H(+) = octanoyl-[ACP] + NADP(+) [RHEA:41848]
  (3R)-hydroxyoctadecanoyl-[ACP] = (2E)-octadecenoyl-[ACP] + H2O [RHEA:41924]
  (2E)-octadecenoyl-[ACP] + NADPH + H(+) = octadecanoyl-[ACP] + NADP(+) [RHEA:41928]
  3-oxododecanoyl-[ACP] + NADPH + H(+) = (3R)-hydroxydodecanoyl-[ACP] + NADP(+) [RHEA:41872]
  (2E)-tetradecenoyl-[ACP] + NADPH + H(+) = tetradecanoyl-[ACP] + NADP(+) [RHEA:41896]
  hexadecanoyl-[ACP] + H2O = hexadecanoate + holo-[ACP] + H(+) [RHEA:41932]
  acetyl-[ACP] + malonyl-[ACP] + H(+) = 3-oxobutanoyl-[ACP] + holo-[ACP] + CO2 [RHEA:41800]
  3-oxotetradecanoyl-[ACP] + NADPH + H(+) = (3R)-hydroxytetradecanoyl-[ACP] + NADP(+) [RHEA:41888]
  3-oxooctadecanoyl-[ACP] + NADPH + H(+) = (3R)-hydroxyoctadecanoyl-[ACP] + NADP(+) [RHEA:41920]
  tetradecanoyl-[ACP] + H2O = tetradecanoate + holo-[ACP] + H(+) [RHEA:30123]
  (2E)-decenoyl-[ACP] + NADPH + H(+) = decanoyl-[ACP] + NADP(+) [RHEA:41864]
  (2E)-dodecenoyl-[ACP] + NADPH + H(+) = dodecanoyl-[ACP] + NADP(+) [RHEA:41880]
  (2E)-hexenoyl-[ACP] + NADPH + H(+) = hexanoyl-[ACP] + NADP(+) [RHEA:41832]
  (2E)-hexadecenoyl-[ACP] + NADPH + H(+) = hexadecanoyl-[ACP] + NADP(+) [RHEA:41912]
  holo-[ACP] + acetyl-CoA = acetyl-[ACP] + CoA [RHEA:41788]
